Organism: Desulfovibrio ferrophilus. Proteins placed by automatic annotation (unreviewed entries).

Sub-pathway: protein N(6)-(lipoyl)lysine from octanoyl-[acyl-carrier-protein]
Step 1 of 2: lipoyl(octanoyl) transferase (EC 2.3.1.181). Genes: lipB (DFE_0421, A0A2Z6AV90)
  octanoyl-[ACP] + L-lysyl-[protein] = N(6)-octanoyl-L-lysyl-[protein] + holo-[ACP] + H(+) [RHEA:17665]
Step 2 of 2: lipoyl synthase (EC 2.8.1.8). Genes: lipA (DFE_0422, A0A2Z6AVA0)
  [[Fe-S] cluster scaffold protein carrying a second [4Fe-4S](2+) cluster] + N(6)-octanoyl-L-lysyl-[protein] + 2 oxidized [2Fe-2S]-[ferredoxin] + 2 S-adenosyl-L-methionine + 4 H(+) = [[Fe-S] cluster scaffold protein] + N(6)-[(R)-dihydrolipoyl]-L-lysyl-[protein] + 4 Fe(3+) + 2 hydrogen sulfide + 2 5'-deoxyadenosine + 2 L-methionine + 2 reduced [2Fe-2S]-[ferredoxin] [RHEA:16585]

Pathway: protein lipoylation via endogenous pathway (protein modification) in Desulfovibrio ferrophilus.
